3-deoxy-D-manno-octulosonate biosynthesis in Sphingobacterium alimentarium

Class: Carbohydrate biosynthesis. Proteins placed by automatic annotation (unreviewed entries).

Sub-pathway: 3-deoxy-D-manno-octulosonate from D-ribulose 5-phosphate
Step 2 of 3: 3-deoxy-8-phosphooctulonate synthase (EC 2.5.1.55). Genes: EDC17_100859 (A0A4R3W024)
  D-arabinose 5-phosphate + phosphoenolpyruvate + H2O = 3-deoxy-alpha-D-manno-2-octulosonate-8-phosphate + phosphate [RHEA:14053]
